Putrescine biosynthesis via agmatine pathway in Pseudomonas vranovensis

Class: Amine and polyamine biosynthesis. Proteins placed by automatic annotation (unreviewed entries).

Sub-pathway: N-carbamoylputrescine from agmatine
Step 1 of 1: agmatine deiminase (EC 3.5.3.12). Genes: aguA (BHU25_06950, A0A423DV16)
  agmatine + H2O = N-carbamoylputrescine + NH4(+) [RHEA:18037]
